Purine nucleoside salvage in Desulfuromonas soudanensis

Class: Purine metabolism. Proteins placed by automatic annotation (unreviewed entries).

Other members. Genes: DSOUD_1201 (A0A0M4DGY6)
